A KEGG organism pathway
Organism: Paenibacillus nuruki (Prokaryotes > Bacteria > Bacilli > Paenibacillus)
Projected from a reference pathway through KEGG orthologs, so not all of it need apply to this organism.

Reaction sequence 1:
1. GDP-mannose => GDP-4-dehydro-6-deoxy-D-mannose. GDP-mannose <=> GDP-4-dehydro-6-deoxy-D-mannose + H2O (R00888, EC 4.2.1.47). Catalysed by GDPmannose 4,6-dehydratase: gmd (AASFL403_16710).
2. GDP-4-dehydro-6-deoxy-D-mannose => GDP-L-fucose. GDP-L-fucose + NADP+ <=> GDP-4-dehydro-6-deoxy-D-mannose + NADPH + H+ (R05692, EC 1.1.1.271). Catalysed by GDP-L-fucose synthase: AASFL403_16715.

Reaction sequence 2 (genes listed for only part of it):
1. D-Fructose 6-phosphate <=> D-Mannose 6-phosphate. D-Mannose 6-phosphate <=> D-Fructose 6-phosphate (R00772, EC 5.3.1.8). Catalysed by mannose-6-phosphate isomerase: manA (AASFL403_12825); mannose-1-phosphate guanylyltransferase / mannose-6-phosphate isomerase: AASFL403_03130, AASFL403_16670.
2. D-Mannose 6-phosphate <=> D-Mannose 1-phosphate. Reaction R01818. No gene is listed for this step.
3. D-Mannose 1-phosphate => GDP-mannose. GTP + D-Mannose 1-phosphate <=> Diphosphate + GDP-mannose (R00885, EC 2.7.7.13). Catalysed by mannose-1-phosphate guanylyltransferase: AASFL403_11405; mannose-1-phosphate guanylyltransferase / mannose-6-phosphate isomerase: AASFL403_03130, AASFL403_16670.

Further reactions:
* D-Fructose => D-Fructose 6-phosphate. ATP + D-Fructose <=> ADP + D-Fructose 6-phosphate (R00760, EC 2.7.1.4). Catalysed by fructokinase: AASFL403_12560.
* D-Fructose 6-phosphate => D-Fructose 1,6-bisphosphate. ATP + D-Fructose 6-phosphate <=> ADP + D-Fructose 1,6-bisphosphate (R00756, EC 2.7.1.11). Catalysed by 6-phosphofructokinase 1: pfkA (AASFL403_11160).
* D-Fructose 1,6-bisphosphate => D-Fructose 6-phosphate. D-Fructose 1,6-bisphosphate + H2O <=> D-Fructose 6-phosphate + Orthophosphate (R00762, EC 3.1.3.11). Catalysed by fructose-1,6-bisphosphatase II: glpX (AASFL403_07155).
* D-Fructose 1,6-bisphosphate <=> D-Glyceraldehyde 3-phosphate. D-Fructose 1,6-bisphosphate <=> Glycerone phosphate + D-Glyceraldehyde 3-phosphate (R01068, EC 4.1.2.13). Catalysed by fructose-bisphosphate aldolase, class II: fba (AASFL403_18435), AASFL403_19240.
* D-Glyceraldehyde 3-phosphate <=> Glycerone phosphate (R01015, EC 5.3.1.1). Catalysed by triosephosphate isomerase (TIM): tpiA (AASFL403_18155).
* D-Fructose 1-phosphate <=> Glycerone phosphate + D-Glyceraldehyde (R02568, EC 4.1.2.13). Catalysed by fructose-bisphosphate aldolase, class II: fba, AASFL403_19240.
* D-Fructose 1-phosphate => D-Fructose 1,6-bisphosphate. ATP + D-Fructose 1-phosphate <=> ADP + D-Fructose 1,6-bisphosphate (R13203, EC 2.7.1.56). Catalysed by 1-phosphofructokinase: pfkB (AASFL403_11390).
* D-Fructose => D-Fructose 1-phosphate. Protein N(pi)-phospho-L-histidine + D-Fructose <=> Protein histidine + D-Fructose 1-phosphate (R03232, EC 2.7.1.202). Catalysed by fructose PTS system EIIA component: AASFL403_11370; fructose PTS system EIIBC or EIIC component: AASFL403_11375, AASFL403_11385, AASFL403_19245.
* 1,4-beta-D-Mannan => D-Mannose. 1,4-beta-D-Mannan + (n-1) H2O <=> n D-Mannose (R01332, EC 3.2.1.78). Catalysed by mannan endo-1,4-beta-mannosidase: AASFL403_05755, AASFL403_16240.
* Fructan => D-Fructose. Fructan(n+1) + H2O <=> D-Fructose + Fructan(n) (R00879, EC 3.2.1.80). Catalysed by fructan beta-fructosidase: AASFL403_03865, AASFL403_20650, AASFL403_20655.
* L-Rhamnose <=> L-Rhamnulose (R02437, EC 5.3.1.14). Catalysed by L-rhamnose isomerase / sugar isomerase: rhaI (AASFL403_09260).
* L-Rhamnulose => L-Rhamnulose 1-phosphate. ATP + L-Rhamnulose <=> ADP + L-Rhamnulose 1-phosphate (R03014, EC 2.7.1.5). Catalysed by rhamnulokinase: rhaB (AASFL403_09255).
* L-Rhamnulose 1-phosphate => (S)-Lactaldehyde + Glycerone phosphate. L-Rhamnulose 1-phosphate <=> Glycerone phosphate + (S)-Lactaldehyde (R02263, EC 4.1.2.19). Catalysed by rhamnulose-1-phosphate aldolase: rhaD (AASFL403_08115).
* D-Sorbitol <=> D-Fructose. D-Sorbitol + NAD+ <=> D-Fructose + NADH + H+ (R00875, EC 1.1.1.14). Catalysed by L-iditol 2-dehydrogenase: AASFL403_14565.
* alpha-D-Glucose <=> D-Fructose (R00878, EC 5.3.1.5). Catalysed by xylose isomerase: xylA (AASFL403_00425).
* D-Mannitol 1-phosphate <=> D-Fructose 6-phosphate. D-Mannitol 1-phosphate + NAD+ <=> D-Fructose 6-phosphate + NADH + H+ (R00758, EC 1.1.1.17). Catalysed by mannitol-1-phosphate 5-dehydrogenase: AASFL403_17165.
* Mannitol => D-Mannitol 1-phosphate. Protein N(pi)-phospho-L-histidine + Mannitol <=> Protein histidine + D-Mannitol 1-phosphate (R02704, EC 2.7.1.197). Catalysed by mannitol PTS system EIICBA or EIICB component: AASFL403_17160.

Other genes on the map:
* AASFL403_03815: Chondroitin AC lyase

This pathway is Fructose and mannose metabolism - Paenibacillus nuruki.
KEGG pathway pnk00051
Class: Metabolism > Carbohydrate metabolism

Modules complete in this genome:
* GDP-L-Fuc biosynthesis, GDP-Man => GDP-L-Fuc (M01016)
